EMBL GEMs Buchnera aphidicola str Bp Baizongia pistaciae: Fatty Acid Metabolism
Organism: Buchnera aphidicola str Bp Baizongia pistaciae
5 reactions.
The model file names no subsystems; reactions are grouped by the subsystem or pathway that their identifiers have in BiGG, VMH, KEGG or MetaCyc, so a group may be only a fragment of its pathway.

1. Fatty acid oxidation (tetradecanoate)
   ATP + 7 CoA + 6 FAD + 6 H2O + 6 NAD+ + Tetradecanoate (n-C14:0) => 7 Acetyl-CoA + AMP + 6 FADH2 + 6 H+ + 6 NADH + Diphosphate  (cytosol)

2. FAO10
   ATP + 9 CoA + 7 FAD + 8 H2O + 8 NAD+ + Octadecenoate (n-C18:1) => 9 Acetyl-CoA + AMP + 7 FADH2 + 8 H+ + 8 NADH + Diphosphate  (cytosol)

3. FAO11
   ATP + 8 CoA + 6 FAD + 7 H2O + Hexadecenoate (n-C16:1) + 7 NAD+ => 8 Acetyl-CoA + AMP + 6 FADH2 + 7 H+ + 7 NADH + Diphosphate  (cytosol)

4. Fatty acid oxidation (n-C16:0)
   ATP + 8 CoA + 7 FAD + 7 H2O + Hexadecanoate (n-C16:0) + 7 NAD+ => 8 Acetyl-CoA + AMP + 7 FADH2 + 7 H+ + 7 NADH + Diphosphate  (cytosol)

5. Fatty acid oxidation (octadecanoate)
   ATP + 9 CoA + 8 FAD + 8 H2O + 8 NAD+ + Octadecanoate (n-C18:0) => 9 Acetyl-CoA + AMP + 8 FADH2 + 8 H+ + 8 NADH + Diphosphate  (cytosol)